A KEGG organism pathway
Organism: Brochothrix thermosphacta (Prokaryotes > Bacteria > Bacilli > Brochothrix)
The steps and any description are KEGG's general ones. This genome's genes are matched to them by orthology.

Reaction sequence 1 (genes listed for only part of it)
Step 1: Pyruvate => (R)-2-Methylmalate. Reaction R07399. No gene is listed for this step.
Step 2: (R)-2-Methylmalate <=> 2-Methylmaleate. (R)-2-Methylmalate <=> 2-Methylmaleate + H2O (R03896, EC 4.2.1.35). Catalysed by 3-isopropylmalate/(R)-2-methylmalate dehydratase large subunit: leuC (CNY62_02090); 3-isopropylmalate/(R)-2-methylmalate dehydratase small subunit: leuD (CNY62_02085).
Step 3: 2-Methylmaleate <=> D-erythro-3-Methylmalate. 2-Methylmaleate + H2O <=> D-erythro-3-Methylmalate (R03898, EC 4.2.1.35). Catalysed by 3-isopropylmalate/(R)-2-methylmalate dehydratase large subunit: leuC; 3-isopropylmalate/(R)-2-methylmalate dehydratase small subunit: leuD.
Step 4: D-erythro-3-Methylmalate <=> 2-Oxobutanoate. 2-Oxobutanoate + CO2 + NADH + H+ <=> D-erythro-3-Methylmalate + NAD+ (R00994, EC 1.1.1.85). Catalysed by 3-isopropylmalate dehydrogenase: leuB (CNY62_02095).

Further reactions
* Pyruvate => (S)-2-Acetolactate. (S)-2-Acetolactate + CO2 <=> 2 Pyruvate (R00226, EC 2.2.1.6). Catalysed by acetolactate synthase I/II/III large subunit: ilvB (CNY62_02115), CNY62_05720, CNY62_11360; acetolactate synthase I/III small subunit: ilvN (CNY62_02110).
* (S)-2-Acetolactate => (R)-Acetoin. (S)-2-Acetolactate <=> (R)-Acetoin + CO2 (R02948, EC 4.1.1.5). Catalysed by acetolactate decarboxylase: budA (CNY62_11365).

Compounds on the reference map, across all species
Pyruvate; Acetyl-CoA; L-Glutamate; 2-Oxoglutarate; Acetate; Glyoxylate; Propanoyl-CoA; 2-Oxobutanoate; cis-Aconitate; Itaconate; Itaconyl-CoA; 4-Methylene-L-glutamate; (R)-Acetoin; (3S)-Citramalyl-CoA; 4-Methylene-L-glutamine; Mesaconate; 2-Methylmaleate; trans-Aconitate; (R)-2-Methylmalate; (S)-2-Methylmalate; 2-Hydroxyglutarate; Propanoyl phosphate; L-threo-3-Methylaspartate; (S)-2-Acetolactate; L-erythro-3-Methylmalyl-CoA; 2-Methylfumaryl-CoA; L-threo-3-Methylmalate; Methyloxaloacetate; D-threo-3-Methylmalate; D-erythro-3-Methylmalate; Parapyruvate; 4-Hydroxy-4-methylglutamate; 4-Methylene-2-oxoglutarate; 4-Methyl-L-glutamate; 2-Hydroxyparaconate

The pathway described above: C5-Branched dibasic acid metabolism - Brochothrix thermosphacta
KEGG pathway bths00660
Class: Metabolism > Carbohydrate metabolism

Related pathways
* Glycolysis / Gluconeogenesis; Citrate cycle (TCA cycle); Alanine, aspartate and glutamate metabolism; Valine, leucine and isoleucine biosynthesis; Pyruvate metabolism; Propanoate metabolism; Nicotinate and nicotinamide metabolism
